Organism: Geodermatophilus pulveris. Proteins placed by automatic annotation (unreviewed entries).

Sub-pathway: 2-hydroxy-3-oxobutyl phosphate from D-ribulose 5-phosphate
Step 1 of 1: 3,4-dihydroxy-2-butanone-4-phosphate synthase (EC 4.1.99.12); GTP cyclohydrolase II (EC 3.5.4.25). Genes: ribBA (SAMN06893096_104406, A0A239F1R0)
  D-ribulose 5-phosphate = (2S)-2-hydroxy-3-oxobutyl phosphate + formate + H(+) [RHEA:18457]
  GTP + 4 H2O = 2,5-diamino-6-hydroxy-4-(5-phosphoribosylamino)-pyrimidine + formate + 2 phosphate + 3 H(+) [RHEA:23704]

Sub-pathway: 5-amino-6-(D-ribitylamino)uracil from GTP
Step 2 of 4: diaminohydroxyphosphoribosylaminopyrimidine deaminase (EC 3.5.4.26); 5-amino-6-(5-phosphoribosylamino)uracil reductase (EC 1.1.1.193). Genes: SAMN06893096_104404 (A0A239F0A9)
  2,5-diamino-6-hydroxy-4-(5-phosphoribosylamino)-pyrimidine + H2O + H(+) = 5-amino-6-(5-phospho-D-ribosylamino)uracil + NH4(+) [RHEA:21868]
  5-amino-6-(5-phospho-D-ribitylamino)uracil + NADP(+) = 5-amino-6-(5-phospho-D-ribosylamino)uracil + NADPH + H(+) [RHEA:17845]

Sub-pathway: riboflavin from 2-hydroxy-3-oxobutyl phosphate and 5-amino-6-(D-ribitylamino)uracil
Step 1 of 2: 6,7-dimethyl-8-ribityllumazine synthase (EC 2.5.1.78). Genes: ribH (SAMN06893096_104407, A0A239F0H7)
  (2S)-2-hydroxy-3-oxobutyl phosphate + 5-amino-6-(D-ribitylamino)uracil = 6,7-dimethyl-8-(1-D-ribityl)lumazine + phosphate + 2 H2O + H(+) [RHEA:26152]

Pathway: riboflavin biosynthesis (cofactor biosynthesis) in Geodermatophilus pulveris.
